Pathway: Caprolactam degradation - Legionella clemsonensis
KEGG pathway lcd00930
Organism: Legionella clemsonensis (Prokaryotes > Bacteria > other Gammaproteobacteria > Legionella)
Derived from the reference map by orthology, which does not show that the pathway is active here.
Class: Metabolism > Xenobiotics biodegradation and metabolism

## Reactions
5-Carboxy-2-pentenoyl-CoA => (3S)-3-Hydroxyadipyl-CoA. 5-Carboxy-2-pentenoyl-CoA + H2O <=> (3S)-3-Hydroxyadipyl-CoA (R06942, EC 4.2.1.17). Catalysed by 3-hydroxyacyl-CoA dehydrogenase / enoyl-CoA hydratase / 3-hydroxybutyryl-CoA epimerase: fadJ (clem_07190).
(3S)-3-Hydroxyadipyl-CoA => 3-Oxoadipyl-CoA. (3S)-3-Hydroxyadipyl-CoA + NAD+ <=> 3-Oxoadipyl-CoA + NADH + H+ (R06941, EC 1.1.1.35). Catalysed by 3-hydroxyacyl-CoA dehydrogenase / enoyl-CoA hydratase / 3-hydroxybutyryl-CoA epimerase: fadJ.
Cyclohexane => Cyclohexanol. Cyclohexane + Oxygen + NADH + H+ <=> Cyclohexanol + NAD+ + H2O (R06945, EC 1.14.15.3). Catalysed by alkane 1-monooxygenase: alkB2 (clem_00120).
